Glycerol degradation via glycerol kinase pathway in Rugosimonospora africana

Class: Polyol metabolism. Proteins placed by automatic annotation (unreviewed entries).

Sub-pathway: sn-glycerol 3-phosphate from glycerol
Step 1 of 1: glycerol kinase (EC 2.7.1.30). Genes: glpK2 (Raf01_01450, A0A8J3QJ79)
  glycerol + ATP = sn-glycerol 3-phosphate + ADP + H(+) [RHEA:21644]
